A KEGG organism pathway
Organism: Sulfitobacter alexandrii (Prokaryotes > Bacteria > Alphaproteobacteria > Sulfitobacter)
Projected from a reference pathway through KEGG orthologs, so not all of it need apply to this organism.

[Reaction sequence 1 (genes listed for only part of it)]
Step 1: L-Glutamate => 4-Aminobutanoate. Reaction R00261. No gene is listed for this step.
Step 2: 4-Aminobutanoate <=> Succinate semialdehyde. 4-Aminobutanoate + 2-Oxoglutarate <=> Succinate semialdehyde + L-Glutamate (R01648, EC 2.6.1.19). Catalysed by 4-aminobutyrate aminotransferase / (S)-3-amino-2-methylpropionate transaminase / 5-aminovalerate transaminase: BOO69_00115.
Step 3: Succinate semialdehyde => Succinate. Succinate semialdehyde + NAD+ + H2O <=> Succinate + NADH + H+ (R00713, EC 1.2.1.16). Catalysed by succinate-semialdehyde dehydrogenase / glutarate-semialdehyde dehydrogenase: gabD (BOO69_00910), BOO69_02855, BOO69_04530, BOO69_13325, BOO69_22520. Alternatively: Succinate semialdehyde + NADP+ + H2O <=> Succinate + NADPH + H+ (R00714, EC 1.2.1.16, 1.2.1.79). Catalysed by succinate-semialdehyde dehydrogenase / glutarate-semialdehyde dehydrogenase: gabD, BOO69_02855, BOO69_04530, BOO69_13325, BOO69_22520.

[Reaction sequence 2 (genes listed for only part of it)]
Step 1: Acetyl-CoA <=> Acetoacetyl-CoA. 2 Acetyl-CoA <=> CoA + Acetoacetyl-CoA (R00238, EC 2.3.1.9). Catalysed by acetyl-CoA C-acetyltransferase: BOO69_02375, BOO69_04350, BOO69_15075, BOO69_15785, BOO69_16590, BOO69_17580.
Step 2: Acetoacetyl-CoA + Acetyl-CoA => (S)-3-Hydroxy-3-methylglutaryl-CoA. Reaction R01978. No gene is listed for this step.
Step 3: (S)-3-Hydroxy-3-methylglutaryl-CoA => Acetoacetate + Acetyl-CoA. (S)-3-Hydroxy-3-methylglutaryl-CoA <=> Acetyl-CoA + Acetoacetate (R01360, EC 4.1.3.4). Catalysed by hydroxymethylglutaryl-CoA lyase: BOO69_06560, BOO69_21630.
Step 4: Acetoacetate <=> (R)-3-Hydroxybutanoate. (R)-3-Hydroxybutanoate + NAD+ <=> Acetoacetate + NADH + H+ (R01361, EC 1.1.1.30). Catalysed by 3-hydroxybutyrate dehydrogenase: BOO69_07860.
Step 5: From the product of step 3: Acetoacetate => Acetone. Reaction R01366. No gene is listed for this step.

[Further reactions]
  Acetoacetate <=> Acetoacetyl-CoA. Succinyl-CoA + Acetoacetate <=> Succinate + Acetoacetyl-CoA (R00410, EC 2.8.3.5). Catalysed by 3-oxoacid CoA-transferase subunit A: BOO69_12875; 3-oxoacid CoA-transferase subunit B: BOO69_12880.
  Acetoacetate => Acetoacetyl-CoA. ATP + Acetoacetate + CoA <=> AMP + Diphosphate + Acetoacetyl-CoA (R01357, EC 6.2.1.16). Catalysed by acetoacetyl-CoA synthetase: BOO69_03210.
  Succinate <=> Fumarate. Quinone + Succinate <=> Hydroquinone + Fumarate (R02164, EC 1.3.5.1). Catalysed by succinate dehydrogenase flavoprotein subunit: BOO69_13645; succinate dehydrogenase iron-sulfur subunit: BOO69_13630; succinate dehydrogenase cytochrome b subunit: BOO69_13655; succinate dehydrogenase membrane anchor subunit: BOO69_13650.
  Pyruvate => (S)-2-Acetolactate. (S)-2-Acetolactate + CO2 <=> 2 Pyruvate (R00226, EC 2.2.1.6). Catalysed by acetolactate synthase I/II/III large subunit: BOO69_02875, BOO69_02950, BOO69_03000, BOO69_03610, BOO69_09775, BOO69_10960, BOO69_11815; acetolactate synthase I/III small subunit: BOO69_09780.
  Butanal => Butanoyl-CoA. Butanal + CoA + NAD+ <=> Butanoyl-CoA + NADH + H+ (R01172, EC 1.2.1.10). Catalysed by acetaldehyde dehydrogenase: BOO69_22165.
  Crotonoyl-CoA <=> (S)-3-Hydroxybutanoyl-CoA. (S)-3-Hydroxybutanoyl-CoA <=> Crotonoyl-CoA + H2O (R03026, EC 4.2.1.150, 4.2.1.17). Catalysed by short-chain-enoyl-CoA hydratase: BOO69_00015, BOO69_02385, BOO69_20725; 3-hydroxyacyl-CoA dehydrogenase / enoyl-CoA hydratase / 3-hydroxybutyryl-CoA epimerase: BOO69_04340, BOO69_15080.
  (S)-3-Hydroxybutanoyl-CoA <=> Acetoacetyl-CoA. (S)-3-Hydroxybutanoyl-CoA + NAD+ <=> Acetoacetyl-CoA + NADH + H+ (R01975, EC 1.1.1.35). Catalysed by 3-hydroxyacyl-CoA dehydrogenase / enoyl-CoA hydratase / 3-hydroxybutyryl-CoA epimerase: BOO69_04340, BOO69_15080; 3-hydroxyacyl-CoA dehydrogenase: BOO69_03245, BOO69_14740, BOO69_22525.
  (S)-3-Hydroxybutanoyl-CoA <=> Acetoacetyl-CoA. (S)-3-Hydroxybutanoyl-CoA + NADP+ <=> Acetoacetyl-CoA + NADPH + H+ (R01976, EC 1.1.1.157). Catalysed by 3-hydroxybutyryl-CoA dehydrogenase: BOO69_01790, BOO69_02960.
  (S)-3-Hydroxybutanoyl-CoA <=> (R)-3-Hydroxybutanoyl-CoA (R03276, EC 5.1.2.3). Catalysed by 3-hydroxyacyl-CoA dehydrogenase / enoyl-CoA hydratase / 3-hydroxybutyryl-CoA epimerase: BOO69_04340, BOO69_15080.
  (R)-3-Hydroxybutanoyl-CoA <=> Acetoacetyl-CoA. (R)-3-Hydroxybutanoyl-CoA + NADP+ <=> Acetoacetyl-CoA + NADPH + H+ (R01977, EC 1.1.1.36). Catalysed by acetoacetyl-CoA reductase: BOO69_03825.
  (R)-3-Hydroxybutanoyl-CoA <=> Crotonoyl-CoA. (R)-3-Hydroxybutanoyl-CoA <=> Crotonoyl-CoA + H2O (R03027, EC 4.2.1.55). Catalysed by 3-hydroxybutyryl-CoA dehydratase: BOO69_04000.
  (R)-3-Hydroxybutanoyl-CoA <=> Poly-beta-hydroxybutyrate. n (R)-3-Hydroxybutanoyl-CoA <=> Poly-beta-hydroxybutyrate + n CoA (R04254, EC 2.3.1.304). Catalysed by poly[(R)-3-hydroxyalkanoate] polymerase subunit PhaC: BOO69_05485.
  Poly-beta-hydroxybutyrate <=> (R)-3-((R)-3-Hydroxybutanoyloxy)butanoate. Poly-beta-hydroxybutyrate + H2O <=> Poly[(R)-3-hydroxybutanoate]x + (R)-3-((R)-3-Hydroxybutanoyloxy)butanoate (R05118, EC 3.1.1.75). Catalysed by poly(3-hydroxybutyrate) depolymerase: BOO69_05480.
  Maleic acid <=> Fumarate (R01087, EC 5.2.1.1). Catalysed by maleate isomerase: BOO69_15110.
  2-Hydroxyglutarate <=> 2-Hydroxyglutaryl-CoA. Acetyl-CoA + 2-Hydroxyglutarate <=> Acetate + 2-Hydroxyglutaryl-CoA (R04000, EC 2.8.3.12). Catalysed by glutaconate CoA-transferase, subunit A: BOO69_21360; glutaconate CoA-transferase, subunit B: BOO69_21365.

The pathway described above: Butanoate metabolism - Sulfitobacter alexandrii
KEGG pathway suam00650
Class: Metabolism > Carbohydrate metabolism
